Vesicle trafficking > ER export trafficking > Coat protein II (COPII) coatomer machinery > coat protein complex > Sec23/24 cargo adaptor subcomplex > component Sec24
Cucumis sativus L., MapMan bin assignment (PLAZA 5.0)

Identifier: 22.1.1.1.3.2
Parent bin: Vesicle trafficking > ER export trafficking > Coat protein II (COPII) coatomer machinery > coat protein complex > Sec23/24 cargo adaptor subcomplex

Genes assigned to this bin (2):
- CsaV3_1G037990
- CsaV3_2G012310
